One subsystem of AGORA2 Alistipes indistinctus YIT 12060, a genome-scale metabolic model of Alistipes indistinctus YIT 12060, version 2.01: 6 reactions and 9 genes.

1. 2-dehydro-3-deoxy-6-phosphogalactonate aldolase, EC 4.1.2.21
   2-Dehydro-3-deoxy-D-galactonate 6-phosphate ⇌ Glyceraldehyde 3-phosphate + Pyruvate  (cytosol)
   Genes: g.27472.CDS.747
   MetaNetX MNXR55208

2. b-galactosidase, EC 3.2.1.23
   H2O + Lactose → D-Galactose + D-glucose  (cytosol)
   Genes: (g.27472.CDS.1962 or g.27472.CDS.1279 or g.27472.CDS.787 or g.27472.CDS.2132 or g.27472.CDS.1870 or g.27472.CDS.1310) or (g.27472.CDS.787 or g.27472.CDS.1279 or g.27472.CDS.1962 or g.27472.CDS.1310 or g.27472.CDS.2132 or g.27472.CDS.1870)
   MetaNetX MNXR93705

3. Galactokinase, EC 2.7.1.6
   ATP + D-Galactose → ADP + D-galactopyranose 1-phosphate + H+  (cytosol)
   Genes: g.27472.CDS.2266
   MetaNetX MNXR32659

4. UDPglucose-Hexose-1-Phosphate Uridylyltransferase, EC 2.7.7.12
   D-galactopyranose 1-phosphate + UDPglucose ⇌ D-Glucose 1-phosphate + UDP-D-galactose(2-)  (cytosol)
   KEGG R00955; MetaNetX MNXR105090

5. UTP-Glucose-1-Phosphate Uridylyltransferase, EC 2.7.7.9
   D-Glucose 1-phosphate + H+ + UTP ⇌ Diphosphate + UDPglucose  (cytosol)
   MetaNetX MNXR69105

6. UDPglucose 4-Epimerase, EC 5.1.3.2
   UDPglucose ⇌ UDP-D-galactose(2-)  (cytosol)
   Genes: g.27472.CDS.1228
   KEGG R00291; MetaNetX MNXR105057

Subsystem: Galactose metabolism